Protein biosynthesis > ribosome biogenesis > small ribosomal subunit (SSU) > SSU proteome > component uS17
Zea mays, MapMan bin assignment (MapMan store resource 537)

Identifier: 17.1.3.1.21
Parent bin: Protein biosynthesis > ribosome biogenesis > small ribosomal subunit (SSU) > SSU proteome

Genes assigned to this bin (3):
- LOC100280559 (40S ribosomal protein S11)
- LOC110485086 (40S ribosomal protein S11)
- LOC542552 (40S ribosomal protein S11)
